A KEGG organism pathway
Organism: Sphingobacterium spiritivorum (Prokaryotes > Bacteria > Bacteroidota > Sphingobacterium)
Derived from the reference map by orthology, which does not show that the pathway is active here.

Reaction sequence 1:
(1) L-Glutamate => L-Glutamyl-tRNA(Glu). tRNA(Glu) + L-Glutamate + ATP <=> L-Glutamyl-tRNA(Glu) + Diphosphate + AMP (R05578, EC 6.1.1.17). Catalysed by glutamyl-tRNA synthetase: I6J01_06840.
(2) L-Glutamyl-tRNA(Glu) => (S)-4-Amino-5-oxopentanoate. L-Glutamyl-tRNA(Glu) + NADPH + H+ <=> (S)-4-Amino-5-oxopentanoate + tRNA(Glu) + NADP+ (R04109, EC 1.2.1.70). Catalysed by glutamyl-tRNA reductase: hemA (I6J01_10865).
(3) (S)-4-Amino-5-oxopentanoate => 5-Aminolevulinate. 5-Aminolevulinate <=> (S)-4-Amino-5-oxopentanoate (R02272, EC 5.4.3.8). Catalysed by glutamate-1-semialdehyde 2,1-aminomutase: hemL (I6J01_10845), I6J01_21585.
(4) 5-Aminolevulinate => Porphobilinogen. 2 5-Aminolevulinate <=> Porphobilinogen + 2 H2O (R00036, EC 4.2.1.24). Catalysed by porphobilinogen synthase: hemB (I6J01_10855).
(5) Porphobilinogen => Hydroxymethylbilane. 4 Porphobilinogen + H2O <=> Hydroxymethylbilane + 4 Ammonia (R00084, EC 2.5.1.61). Catalysed by hydroxymethylbilane synthase: hemC (I6J01_10860).
(6) Hydroxymethylbilane => Uroporphyrinogen III. Hydroxymethylbilane <=> Uroporphyrinogen III + H2O (R03165, EC 4.2.1.75). Catalysed by uroporphyrinogen-III synthase: I6J01_06680.
(7) Uroporphyrinogen III => Coproporphyrinogen III. Uroporphyrinogen III <=> Coproporphyrinogen III + 4 CO2 (R03197, EC 4.1.1.37). Catalysed by uroporphyrinogen decarboxylase: hemE (I6J01_04050).
(8) Coproporphyrinogen III => Protoporphyrinogen IX. Coproporphyrinogen III + Oxygen <=> Protoporphyrinogen IX + 2 CO2 + 2 H2O (R03220, EC 1.3.3.3). Catalysed by coproporphyrinogen III oxidase: hemF (I6J01_19500). Alternatively: Coproporphyrinogen III + 2 S-Adenosyl-L-methionine <=> Protoporphyrinogen IX + 2 CO2 + 2 L-Methionine + 2 5'-Deoxyadenosine (R06895, EC 1.3.98.3). Catalysed by oxygen-independent coproporphyrinogen III oxidase: hemN (I6J01_02145).
(9) Protoporphyrinogen IX => Protoporphyrin. Protoporphyrinogen IX + 3 Quinone <=> Protoporphyrin + 3 Hydroquinone (R09489, EC 1.3.5.3). Catalysed by menaquinone-dependent protoporphyrinogen oxidase: hemG (I6J01_01290). Alternatively: Protoporphyrinogen IX + 3 Acceptor <=> Protoporphyrin + 3 Reduced acceptor (R12605, EC 1.3.99.-). Catalysed by protoporphyrinogen IX oxidase: I6J01_04045.
(10) Protoporphyrin => Heme. Protoporphyrin + Fe2+ <=> Heme + 2 H+ (R00310, EC 4.98.1.1). Catalysed by protoporphyrin/coproporphyrin ferrochelatase: hemH (I6J01_09520).

Reaction sequence 2 (genes listed for only part of it):
(1) L-Glutamyl-tRNA(Glu) => (S)-4-Amino-5-oxopentanoate. Reaction R04109 (hemA), as in step 2 of reaction sequence 1.
(2) (S)-4-Amino-5-oxopentanoate => 5-Aminolevulinate. Reaction R02272 (hemL, I6J01_21585), as in step 3 of reaction sequence 1.
(3) 5-Aminolevulinate => Porphobilinogen. Reaction R00036 (hemB), as in step 4 of reaction sequence 1.
(4) Porphobilinogen => Hydroxymethylbilane. Reaction R00084 (hemC), as in step 5 of reaction sequence 1.
(5) Hydroxymethylbilane => Uroporphyrinogen III. Reaction R03165 (I6J01_06680), as in step 6 of reaction sequence 1.
(6) Uroporphyrinogen III => Precorrin 2. 2 S-Adenosyl-L-methionine + Uroporphyrinogen III <=> 2 S-Adenosyl-L-homocysteine + Precorrin 2 (R03194, EC 2.1.1.107). Catalysed by uroporphyrin-III C-methyltransferase: cobA (I6J01_19395).
(7) Precorrin 2 => Sirohydrochlorin. Precorrin 2 + NAD+ <=> Sirohydrochlorin + NADH + H+ (R03947, EC 1.3.1.76). Catalysed by precorrin-2 dehydrogenase: I6J01_19390.
(8) Sirohydrochlorin => Siroheme. Reaction R02864. No gene is listed for this step.

Further reactions:
- Coproporphyrin III => Fe-coproporphyrin III. Fe-coproporphyrin III + 2 H+ <=> Coproporphyrin III + Fe2+ (R11329, EC 4.99.1.9). Catalysed by protoporphyrin/coproporphyrin ferrochelatase: hemH.
- Uroporphyrinogen I => Coproporphyrinogen I. Uroporphyrinogen I <=> Coproporphyrinogen I + 4 CO2 (R04972, EC 4.1.1.37). Catalysed by uroporphyrinogen decarboxylase: hemE.
- Heme => Heme O. Heme + H2O + trans,trans-Farnesyl diphosphate <=> Heme O + Diphosphate (R07411, EC 2.5.1.141). Catalysed by heme o synthase: cyoE (I6J01_11475).
- Heme O => Heme A. Heme O + H2O + 2 Acceptor <=> Heme A + 2 Reduced acceptor (R07412, EC 1.17.99.9). Catalysed by heme a synthase: I6J01_11470.

Name of this pathway: Porphyrin metabolism - Sphingobacterium spiritivorum
KEGG pathway sspi00860
Class: Metabolism > Metabolism of cofactors and vitamins

Modules complete in this genome:
- Heme biosynthesis, plants and bacteria, glutamate => heme (M00121)
